Pathway: Amino sugar and nucleotide sugar metabolism - Thermocrinis ruber
KEGG pathway trd00520
Organism: Thermocrinis ruber (Prokaryotes > Bacteria > Aquificota > Thermocrinis)
The steps and any description are KEGG's general ones. This genome's genes are matched to them by orthology.
Class: Metabolism > Glycan biosynthesis and metabolism

## UDP-GlcA/GalA biosynthesis, UDP-Glc => UDP-GlcA => UDP-GalA (module M00999, complete in this genome)
1. UDP-glucose => UDP-glucuronate. UDP-glucose + H2O + 2 NAD+ <=> UDP-glucuronate + 2 NADH + 2 H+ (R00286, EC 1.1.1.22). Catalysed by UDPglucose 6-dehydrogenase: THERU_02450.
2. UDP-glucuronate <=> UDP-D-galacturonate (R01385, EC 5.1.3.6). Catalysed by UDP-glucuronate 4-epimerase: THERU_00590.

## UDP-MurNAc biosynthesis, Fru-6P => UDP-MurNAc (module M00995, partly present)
1. D-Fructose 6-phosphate => D-Glucosamine 6-phosphate. Reaction R00768. No gene is listed for this step.
2. D-Glucosamine 6-phosphate <=> alpha-D-Glucosamine 1-phosphate. Reaction R02060. No gene is listed for this step.
3. alpha-D-Glucosamine 1-phosphate => N-Acetyl-alpha-D-glucosamine 1-phosphate. Acetyl-CoA + alpha-D-Glucosamine 1-phosphate <=> CoA + N-Acetyl-alpha-D-glucosamine 1-phosphate (R05332, EC 2.3.1.157). Catalysed by bifunctional UDP-N-acetylglucosamine pyrophosphorylase / glucosamine-1-phosphate N-acetyltransferase: THERU_05800.
4. N-Acetyl-alpha-D-glucosamine 1-phosphate => UDP-N-acetyl-alpha-D-glucosamine. UTP + N-Acetyl-alpha-D-glucosamine 1-phosphate <=> Diphosphate + UDP-N-acetyl-alpha-D-glucosamine (R00416, EC 2.7.7.23). Catalysed by bifunctional UDP-N-acetylglucosamine pyrophosphorylase / glucosamine-1-phosphate N-acetyltransferase: THERU_05800.
5. UDP-N-acetyl-alpha-D-glucosamine => UDP-N-acetyl-3-(1-carboxyvinyl)-D-glucosamine. Phosphoenolpyruvate + UDP-N-acetyl-alpha-D-glucosamine <=> UDP-N-acetyl-3-(1-carboxyvinyl)-D-glucosamine + Orthophosphate (R00660, EC 2.5.1.7). Catalysed by UDP-N-acetylglucosamine 1-carboxyvinyltransferase: THERU_08020.
6. UDP-N-acetyl-3-(1-carboxyvinyl)-D-glucosamine => UDP-N-acetylmuramate. UDP-N-acetylmuramate + NAD+ <=> UDP-N-acetyl-3-(1-carboxyvinyl)-D-glucosamine + NADH + H+ (R03191, EC 1.3.1.98). Catalysed by UDP-N-acetylmuramate dehydrogenase: THERU_06200. Alternatively: UDP-N-acetylmuramate + NADP+ <=> UDP-N-acetyl-3-(1-carboxyvinyl)-D-glucosamine + NADPH + H+ (R03192, EC 1.3.1.98). Catalysed by UDP-N-acetylmuramate dehydrogenase: THERU_06200.

## Further reactions
- D-Glucose 1-phosphate <=> UDP-glucose. UTP + D-Glucose 1-phosphate <=> Diphosphate + UDP-glucose (R00289, EC 2.7.7.9). Catalysed by UTP--glucose-1-phosphate uridylyltransferase: THERU_07770.
- D-Fructose 6-phosphate <=> D-Mannose 6-phosphate. D-Mannose 6-phosphate <=> D-Fructose 6-phosphate (R00772, EC 5.3.1.8). Catalysed by glucose/mannose-6-phosphate isomerase: THERU_00250.
- UDP-glucose <=> UDP-alpha-D-galactose (R00291, EC 5.1.3.2). Catalysed by UDP-glucose 4-epimerase: THERU_00585.
- alpha-D-Glucose 6-phosphate <=> beta-D-Fructose 6-phosphate (R02740, EC 5.3.1.9). Catalysed by glucose/mannose-6-phosphate isomerase: THERU_00250.
- alpha-D-Glucose 6-phosphate <=> D-Fructose 6-phosphate (R13199, EC 5.3.1.9). Catalysed by glucose/mannose-6-phosphate isomerase: THERU_00250.

## Modules complete in this genome
- UDP-GlcA/GalA biosynthesis, UDP-Glc => UDP-GlcA => UDP-GalA (M00999)
